Protein biosynthesis > ribosome biogenesis > small ribosomal subunit (SSU) > SSU proteome > component RPS5
Dioscorea dumetorum, MapMan bin assignment (PLAZA 5.0)

Identifier: 17.1.3.1.6
Parent bin: Protein biosynthesis > ribosome biogenesis > small ribosomal subunit (SSU) > SSU proteome

Genes assigned to this bin (5):
DDU482G0012, DDU553G0018, DDU778G0006, DDU381G0005, DDU556G0773
